Organism: Pseudomyxococcus hansupus. Proteins placed by automatic annotation (unreviewed entries).

Sub-pathway: (S)-tetrahydrodipicolinate from L-aspartate
Step 1 of 4: aspartate kinase (EC 2.7.2.4). Genes: A176_003458 (A0A0H4WSU6), A176_002007 (A0A0H4WUW2)
  L-aspartate + ATP = 4-phospho-L-aspartate + ADP [RHEA:23776]
Step 1 of 4: aspartate kinase (EC 2.7.2.4); homoserine dehydrogenase (EC 1.1.1.3). Genes: A176_004771 (A0A0H4WYH8)
  L-aspartate + ATP = 4-phospho-L-aspartate + ADP [RHEA:23776]
  L-homoserine + NAD(+) = L-aspartate 4-semialdehyde + NADH + H(+) [RHEA:15757]
  L-homoserine + NADP(+) = L-aspartate 4-semialdehyde + NADPH + H(+) [RHEA:15761]
Step 1 of 4: aspartate kinase (EC 2.7.2.4); homoserine dehydrogenase (EC 1.1.1.3). Genes: A176_006006 (A0A0H4X1R6)
  L-aspartate + ATP = 4-phospho-L-aspartate + ADP [RHEA:23776]
  L-homoserine + NADP(+) = L-aspartate 4-semialdehyde + NADPH + H(+) [RHEA:15761]
  L-homoserine + NAD(+) = L-aspartate 4-semialdehyde + NADH + H(+) [RHEA:15757]
Step 3 of 4: 4-hydroxy-tetrahydrodipicolinate synthase (EC 4.3.3.7). Genes: dapA (A176_000968, A0A0H4WL08)
  L-aspartate 4-semialdehyde + pyruvate = (2S,4S)-4-hydroxy-2,3,4,5-tetrahydrodipicolinate + H2O + H(+) [RHEA:34171]
Step 4 of 4: 4-hydroxy-tetrahydrodipicolinate reductase (EC 1.17.1.8). Genes: dapB (A176_000969, A0A0H4X8A1)
  (S)-2,3,4,5-tetrahydrodipicolinate + NAD(+) + H2O = (2S,4S)-4-hydroxy-2,3,4,5-tetrahydrodipicolinate + NADH + H(+) [RHEA:35323]
  (S)-2,3,4,5-tetrahydrodipicolinate + NADP(+) + H2O = (2S,4S)-4-hydroxy-2,3,4,5-tetrahydrodipicolinate + NADPH + H(+) [RHEA:35331]

Sub-pathway: DL-2,6-diaminopimelate from LL-2,6-diaminopimelate
Step 1 of 1: diaminopimelate epimerase (EC 5.1.1.7). Genes: dapF (A176_001830, A0A0H4WTN5)
  (2S,6S)-2,6-diaminopimelate = meso-2,6-diaminopimelate [RHEA:15393]

Sub-pathway: L-lysine from DL-2,6-diaminopimelate
Step 1 of 1: diaminopimelate decarboxylase (EC 4.1.1.20). Genes: lysA (A176_000967, A0A0H4WRT7)
  meso-2,6-diaminopimelate + H(+) = L-lysine + CO2 [RHEA:15101]

Not placed at a step:
Other members. Genes: A176_003956 (A0A0H4WW60)

Pathway: L-lysine biosynthesis via DAP pathway (amino-acid biosynthesis) in Pseudomyxococcus hansupus.
